Fatty acid elongation in unclassified Clostridiales 5 (metagenomic species pangenome msp_1577)
Subsystem of Gut microbiome atlas model msp_1577, a genome-scale metabolic model of unclassified Clostridiales 5 (metagenomic species pangenome msp_1577). It holds 6 reactions.
The model file names no subsystems; reactions are grouped by the subsystem or pathway that their identifiers have in BiGG, VMH, KEGG or MetaCyc, so a group may be only a fragment of its pathway.

1. (S)-3-Hydroxydodecanoyl-CoA hydro-lyase (rxn02911), EC 4.2.1.17, 4.2.1.74
   (S)-3-Hydroxydodecanoyl-CoA ⇌ H2O + (2E)-Dodecenoyl-CoA  (cytosol)

2. (S)-3-Hydroxyhexadecanoyl-CoA hydro-lyase (rxn03240), EC 4.2.1.17, 4.2.1.74
   (S)-3-Hydroxyhexadecanoyl-CoA ⇌ H2O + (2E)-Hexadecenoyl-CoA  (cytosol)

3. (S)-3-Hydroxytetradecanoyl-CoA hydro-lyase (rxn03241), EC 4.2.1.17, 4.2.1.74
   (S)-3-Hydroxytetradecanoyl-CoA ⇌ H2O + (2E)-Tetradecenoyl-CoA  (cytosol)

4. (S)-Hydroxydecanoyl-CoA hydro-lyase (rxn03245), EC 4.2.1.17, 4.2.1.74
   (S)-Hydroxydecanoyl-CoA ⇌ H2O + (2E)-Decenoyl-CoA  (cytosol)

5. (S)-Hydroxyoctanoyl-CoA hydro-lyase (rxn03247), EC 4.2.1.17, 4.2.1.74
   (S)-Hydroxyoctanoyl-CoA ⇌ H2O + (2E)-Octenoyl-CoA  (cytosol)

6. (S)-Hydroxyhexanoyl-CoA hydro-lyase (rxn03250), EC 4.2.1.17, 4.2.1.74
   (S)-Hydroxyhexanoyl-CoA ⇌ H2O + (2E)-Hexenoyl-CoA  (cytosol)